Organism: Mus musculus (translated from human by orthology)
Modification: phosphorylation
Evidence: text mining, prediction, high-throughput screens or automatic expansion of pathway diagrams; not curated as such by hand; the effect may be indirect

Proteins and sites reported downstream:
- Cdk1: Thr161 [REACH]
- Cdk2: Thr160 [REACH]
- Eif4ebp1: Ser64 [Sparser; PMID 33191406]; Thr69 [Sparser; PMID 33191406]

Upstream protein: Cdk12
Protein name: Cyclin-dependent kinase 12